Taurine and hypotaurine metabolism - Yersinia entomophaga
KEGG pathway yeg00430
Organism: Yersinia entomophaga (Prokaryotes > Bacteria > Enterobacteria > Yersinia)
Derived from the reference map by orthology, which does not show that the pathway is active here.
Class: Metabolism > Metabolism of other amino acids

[Phosphate acetyltransferase-acetate kinase pathway, acetyl-CoA => acetate (module M00579, complete in this genome)]
Step 1: Acetyl-CoA <=> Acetyl phosphate. Acetyl-CoA + Orthophosphate <=> CoA + Acetyl phosphate (R00230, EC 2.3.1.8). Catalysed by phosphate acetyltransferase: PL78_16605.
Step 2: Acetyl phosphate <=> Acetate. ATP + Acetate <=> ADP + Acetyl phosphate (R00315, EC 2.7.2.1). Catalysed by acetate kinase: PL78_16610.

[Further reactions]
Taurine => 5-L-Glutamyl-taurine. (5-L-Glutamyl)-peptide + Taurine <=> Peptide + 5-L-Glutamyl-taurine (R01687, EC 2.3.2.2). Catalysed by gamma-glutamyltranspeptidase / glutathione hydrolase: PL78_06445.
Taurine => Aminoacetaldehyde + Sulfite. Taurine + 2-Oxoglutarate + Oxygen <=> Sulfite + Aminoacetaldehyde + Succinate + CO2 (R05320, EC 1.14.11.17). Catalysed by taurine dioxygenase: tauD (PL78_11430).

[Modules complete in this genome]
Phosphate acetyltransferase-acetate kinase pathway, acetyl-CoA => acetate (M00579)
